Pathway: Starch and sucrose metabolism - Hymenobacter volaticus
KEGG pathway hvl00500
Organism: Hymenobacter volaticus (Prokaryotes > Bacteria > Bacteroidota > Hymenobacter)
The steps and any description are KEGG's general ones. This genome's genes are matched to them by orthology.
Class: Metabolism > Carbohydrate metabolism

Glycogen biosynthesis, glucose-1P => glycogen/starch (module M00854, partly present):
1. D-Glucose 1-phosphate => UDP-glucose. UTP + D-Glucose 1-phosphate <=> Diphosphate + UDP-glucose (R00289, EC 2.7.7.9). Catalysed by UTP--glucose-1-phosphate uridylyltransferase: MUN86_27050.
2. UDP-glucose => Amylose. Reaction R00292. No gene is listed for this step.
3. From the substrate of step 1: D-Glucose 1-phosphate => ADP-glucose. Reaction R00948. No gene is listed for this step.
4. ADP-glucose => Amylose. ADP-glucose + Amylose <=> ADP + Amylose (R02421, EC 2.4.1.21). Catalysed by starch synthase: MUN86_23125.
5. Amylose <=> Starch (R02110, EC 2.4.1.18). Catalysed by 1,4-alpha-glucan branching enzyme: MUN86_15970, MUN86_16545.

Glycogen degradation, glycogen => glucose-6P (module M00855, partly present):
1. Starch => D-Glucose 1-phosphate. Starch + Orthophosphate <=> Amylose + D-Glucose 1-phosphate (R02111, EC 2.4.1.1). Catalysed by glycogen phosphorylase: glgP (MUN86_22785); 4-alpha-glucanotransferase: MUN86_00165.
2. D-Glucose 1-phosphate <=> D-Glucose 6-phosphate (R08639, EC 5.4.2.2). Catalysed by phosphoglucomutase: MUN86_15270.

Further reactions:
D-Glucose 1-phosphate => CDP-glucose. CTP + D-Glucose 1-phosphate <=> Diphosphate + CDP-glucose (R00956, EC 2.7.7.33). Catalysed by glucose-1-phosphate cytidylyltransferase: rfbF (MUN86_04915).
D-Glucose => D-Glucose 6-phosphate. ATP + D-Glucose <=> ADP + D-Glucose 6-phosphate (R00299, EC 2.7.1.2). Catalysed by glucokinase: MUN86_24120.
alpha,alpha-Trehalose => D-Glucose. alpha,alpha-Trehalose + H2O <=> 2 D-Glucose (R00010, EC 3.2.1.28). Catalysed by alpha,alpha-trehalase: treF (MUN86_21100).
D-Glucose 6-phosphate <=> D-Fructose 6-phosphate (R00771, EC 5.3.1.9). Catalysed by transaldolase / glucose-6-phosphate isomerase: MUN86_06845.
UDP-glucose + D-Glucose 6-phosphate => alpha,alpha'-Trehalose 6-phosphate. UDP-glucose + alpha-D-Glucose 6-phosphate <=> UDP + alpha,alpha'-Trehalose 6-phosphate (R02737, EC 2.4.1.15). Catalysed by trehalose 6-phosphate synthase/phosphatase: MUN86_24610.
alpha,alpha'-Trehalose 6-phosphate => alpha,alpha-Trehalose. alpha,alpha'-Trehalose 6-phosphate + H2O <=> alpha,alpha-Trehalose + Orthophosphate (R02778, EC 3.1.3.12). Catalysed by trehalose 6-phosphate synthase/phosphatase: MUN86_24610.
Cellobiose => D-Glucose. Cellobiose + H2O <=> 2 D-Glucose (R00306, EC 3.2.1.21). Catalysed by beta-glucosidase: bglX (MUN86_05955), MUN86_07205, MUN86_08440, MUN86_25310; beta-glucosidase: MUN86_12895.
Cellulose => Cellodextrin. Cellulose + H2O <=> Cellulose + Cellodextrin (R11307, EC 3.2.1.4). Catalysed by endoglucanase: MUN86_16370, MUN86_25780.
Cellodextrin => Cellobiose + D-Glucose. Cellodextrin + (n-2) H2O <=> (n-2) D-Glucose + Cellobiose (R02887, EC 3.2.1.21). Catalysed by beta-glucosidase: bglX, MUN86_07205, MUN86_08440, MUN86_25310; beta-glucosidase: MUN86_12895.
Cellodextrin <=> Cellobiose (R11308, EC 3.2.1.4). Catalysed by endoglucanase: MUN86_16370, MUN86_25780.
Starch => D-Glucose. Starch + H2O <=> D-Glucose + Starch (R01790, EC 3.2.1.3). Catalysed by glucan 1,4-alpha-glucosidase: MUN86_12290.
Starch <=> Dextrin + Maltose (R02112, EC 3.2.1.133). Catalysed by cyclomaltodextrinase / maltogenic alpha-amylase / neopullulanase: MUN86_21135.
Maltose => D-Glucose. Maltose + H2O <=> 2 D-Glucose (R00028, EC 3.2.1.20). Catalysed by alpha-glucosidase: MUN86_16530, MUN86_25775, MUN86_29800.
Maltose => D-Glucose + Amylose. Amylose + n D-Glucose <=> n Maltose (R05196, EC 2.4.1.25). Catalysed by 4-alpha-glucanotransferase: MUN86_00165.
Dextrin => D-Glucose. Dextrin + H2O <=> D-Glucose + Dextrin (R01791, EC 3.2.1.3). Catalysed by glucan 1,4-alpha-glucosidase: MUN86_12290.
Cyclomaltodextrin => Maltodextrin. Cyclomaltodextrin + H2O <=> Maltodextrin (R03122, EC 3.2.1.54). Catalysed by cyclomaltodextrinase / maltogenic alpha-amylase / neopullulanase: MUN86_21135.
Maltodextrin => Maltose. Maltodextrin + H2O <=> Maltose (R11262, EC 3.2.1.133). Catalysed by cyclomaltodextrinase / maltogenic alpha-amylase / neopullulanase: MUN86_21135.
Sucrose => D-Glucose + D-Fructose. Sucrose + H2O <=> D-Fructose + D-Glucose (R00801, EC 3.2.1.20). Catalysed by alpha-glucosidase: MUN86_16530, MUN86_25775, MUN86_29800.
D-Fructose => D-Fructose 6-phosphate. ATP + D-Fructose <=> ADP + D-Fructose 6-phosphate (R00760, EC 2.7.1.4). Catalysed by fructokinase: MUN86_17855, MUN86_23410, MUN86_23735, MUN86_23965, MUN86_24245, MUN86_25755.
beta-D-Glucoside => D-Glucose. beta-D-Glucoside + H2O <=> D-Glucose + ROH (R03527, EC 3.2.1.21). Catalysed by beta-glucosidase: bglX, MUN86_07205, MUN86_08440, MUN86_25310; beta-glucosidase: MUN86_12895.
